2-deoxy-D-ribose 1-phosphate degradation in Bacillus mesophilum

Class: Carbohydrate degradation. Proteins placed by automatic annotation (unreviewed entries).

Sub-pathway: D-glyceraldehyde 3-phosphate and acetaldehyde from 2-deoxy-alpha-D-ribose 1-phosphate
Step 2 of 2: deoxyribose-phosphate aldolase (EC 4.1.2.4). Genes: deoC (F7732_07495, A0A7V7RNA6)
  2-deoxy-D-ribose 5-phosphate = D-glyceraldehyde 3-phosphate + acetaldehyde [RHEA:12821]
